One subsystem of EMBL GEMs Hahella chejuensis KCTC 2396, a genome-scale metabolic model of Hahella chejuensis KCTC 2396: 7 reactions and 2 genes.
The model file names no subsystems; reactions are grouped by the subsystem or pathway that their identifiers have in BiGG, VMH, KEGG or MetaCyc, so a group may be only a fragment of its pathway.

- CoA + 4 H+ + O-Succinylbenzoyl-CoA <-> Succinyl-CoA + Benzoyl-CoA in the cytosol. Benzoylsuccinyl-CoA thiolase, no gene assigned.
- 4-Hydroxybenzoate + Succinyl-CoA <-> Succinate + 4 hydroxybenoyl CoA in the cytosol. Succinyl:4-hydroxybenzoate CoA transferase, no gene assigned.
- NAD+ + Benzyl alcohol <-> H+ + NADH + Benzaldehyde in the cytosol. Benzyl alcohol dehydrogenase (EC 1.1.1.90), no gene assigned.
- H2O + NAD+ + Benzaldehyde -> 2 H+ + NADH + Benzoate in the cytosol. Benzaldehyde dehydrogenase (EC 1.2.1.29), encoded by WP_011396075.1.
- ATP + CoA + 4 H+ + Benzoate -> AMP + Diphosphate + Benzoyl-CoA in the cytosol. Benzoate CoA ligase (EC 6.2.1.25), encoded by WP_011396372.1.
- H2O + NAD+ + 4-Hydroxybenzaldehyde -> 4-Hydroxybenzoate + 2 H+ + NADH in the cytosol. VNDH 2 (EC 1.2.1.64), encoded by WP_011396075.1.
- 4-Hydroxybenzoate + ATP + CoA -> AMP + Diphosphate + 4 hydroxybenoyl CoA in the cytosol. 4-hydroxybenzoate--coenzyme A ligase (EC 6.2.1.27), encoded by WP_011396372.1.

Genes: WP_011396372.1, WP_011396075.1

Subsystem: Aromatic Compound degradation